Ubiquinone and other terpenoid-quinone biosynthesis - Falsihalocynthiibacter arcticus
KEGG pathway hat00130
Organism: Falsihalocynthiibacter arcticus (Prokaryotes > Bacteria > Alphaproteobacteria > Falsihalocynthiibacter)
Derived from the reference map by orthology, which does not show that the pathway is active here.
Only part of this genome's gene assignments is listed here.
Class: Metabolism > Metabolism of cofactors and vitamins

Ubiquinone (UQ), also called coenzyme Q, and plastoquinone (PQ) are electron carriers in oxidative phosphorylation and photosynthesis, respectively. The quinoid nucleus of ubiquinone is derived from the shikimate pathway; 4-hydroxybenzoate is directly formed from chorismate in bacteria, while it can be formed from either chorismate or tyrosine in yeast. The following biosynthesis of terpenoid moiety involves reactions of prenylation, decarboxylation, and three hydroxylations alternating with three methylations. The order of these reactions are somewhat different between bacteria and yeast. Phylloquinone (vitamin K1), menaquinone (vitamin K2), and tocopherol (vitamin E) are fat-soluble vitamins. Phylloquinone is a compound present in all photosynthetic plants serving as a cofactor for photosystem I-mediated electron transport. Menaquinone is an obligatory component of the electron-transfer pathway in bacteria.

## Reactions
4-Hydroxybenzoate + all-trans-Polyprenyl diphosphate => 4-Hydroxy-3-polyprenylbenzoate. all-trans-Polyprenyl diphosphate + 4-Hydroxybenzoate <=> 4-Hydroxy-3-polyprenylbenzoate + Diphosphate (R05000, EC 2.5.1.39). Catalysed by 4-hydroxybenzoate polyprenyltransferase: ubiA (RC74_07980).
2-Methoxy-6-all-trans-polyprenyl-1,4-benzoquinol => 5-Methoxy-2-methyl-3-(all-trans-polyprenyl)benzene-1,4-diol. S-Adenosyl-L-methionine + 2-Methoxy-6-all-trans-polyprenyl-1,4-benzoquinol <=> S-Adenosyl-L-homocysteine + 5-Methoxy-2-methyl-3-(all-trans-polyprenyl)benzene-1,4-diol (R09737, EC 2.1.1.201). Catalysed by demethylmenaquinone methyltransferase / 2-methoxy-6-polyprenyl-1,4-benzoquinol methylase: ubiE (RC74_06890).
Demethylmenaquinol => Menaquinol. Demethylmenaquinol + S-Adenosyl-L-methionine <=> Menaquinol + S-Adenosyl-L-homocysteine (R09736, EC 2.1.1.163). Catalysed by demethylmenaquinone methyltransferase / 2-methoxy-6-polyprenyl-1,4-benzoquinol methylase: ubiE.
4-Hydroxy-3-polyprenylbenzoate => 2-Polyprenylphenol. 2-Polyprenylphenol + CO2 <=> 4-Hydroxy-3-polyprenylbenzoate (R04985, EC 4.1.1.98). Catalysed by flavin prenyltransferase: RC74_07835.
2-Polyprenyl-6-methoxy-1,4-benzoquinone + S-Adenosyl-L-methionine <=> 2-Polyprenyl-3-methyl-6-methoxy-1,4-benzoquinone + S-Adenosyl-L-homocysteine (R08774). Catalysed by demethylmenaquinone methyltransferase / 2-methoxy-6-polyprenyl-1,4-benzoquinol methylase: ubiE.
